Organism: Eutrema salsugineum
Source: PlantRegMap
Method: promoter motif matches that lie in conserved elements or pass the FunTFBS conservation filter

Targets with a functional binding site (FunTFBS) (54):
Thhalv10008226m.g, Thhalv10008974m.g, Thhalv10004800m.g, Thhalv10005467m.g, Thhalv10011027m.g, Thhalv10027243m.g, Thhalv10006081m.g, Thhalv10017878m.g, Thhalv10020153m.g, Thhalv10014272m.g, Thhalv10024426m.g, Thhalv10003293m.g, Thhalv10006085m.g, Thhalv10000679m.g, Thhalv10021097m.g, Thhalv10019918m.g, Thhalv10006957m.g, Thhalv10016062m.g, Thhalv10025803m.g, Thhalv10020273m.g, Thhalv10002754m.g, Thhalv10018830m.g, Thhalv10004546m.g, Thhalv10013252m.g, Thhalv10009138m.g,
Thhalv10001221m.g, Thhalv10027536m.g, Thhalv10025118m.g, Thhalv10006940m.g, Thhalv10005409m.g, Thhalv10011063m.g, Thhalv10015849m.g, Thhalv10019788m.g, Thhalv10013280m.g, Thhalv10009929m.g, Thhalv10028235m.g, Thhalv10019138m.g, Thhalv10017523m.g, Thhalv10007749m.g, Thhalv10023452m.g, Thhalv10016300m.g, Thhalv10028714m.g, Thhalv10005866m.g, Thhalv10025934m.g, Thhalv10028928m.g, Thhalv10020532m.g, Thhalv10021239m.g, Thhalv10002347m.g, Thhalv10024937m.g, Thhalv10019021m.g,
Thhalv10025933m.g, Thhalv10009687m.g, Thhalv10024079m.g, Thhalv10020444m.g

Targets with a motif in a conserved element (167):
Thhalv10000421m.g, Thhalv10001174m.g, Thhalv10001849m.g, Thhalv10002484m.g, Thhalv10003031m.g, Thhalv10003168m.g, Thhalv10003415m.g, Thhalv10003709m.g, Thhalv10003726m.g, Thhalv10003778m.g, Thhalv10004329m.g, Thhalv10004371m.g, Thhalv10004469m.g, Thhalv10004516m.g, Thhalv10004619m.g, Thhalv10004752m.g, Thhalv10004796m.g, Thhalv10005007m.g, Thhalv10005067m.g, Thhalv10005330m.g, Thhalv10005554m.g, Thhalv10005749m.g, Thhalv10005769m.g, Thhalv10005802m.g, Thhalv10005818m.g,
Thhalv10005874m.g, Thhalv10005888m.g, Thhalv10005966m.g, Thhalv10007002m.g, Thhalv10007261m.g, Thhalv10007301m.g, Thhalv10007334m.g, Thhalv10007345m.g, Thhalv10007372m.g, Thhalv10007552m.g, Thhalv10007632m.g, Thhalv10007827m.g, Thhalv10007871m.g, Thhalv10008131m.g, Thhalv10008249m.g, Thhalv10008473m.g, Thhalv10008564m.g, Thhalv10008745m.g, Thhalv10008871m.g, Thhalv10009080m.g, Thhalv10009244m.g, Thhalv10009290m.g, Thhalv10009439m.g, Thhalv10009812m.g, Thhalv10009861m.g,
Thhalv10010110m.g, Thhalv10010148m.g, Thhalv10010194m.g, Thhalv10010417m.g, Thhalv10010654m.g, Thhalv10011189m.g, Thhalv10011258m.g, Thhalv10011444m.g, Thhalv10011590m.g, Thhalv10012092m.g, Thhalv10012102m.g, Thhalv10012422m.g, Thhalv10012600m.g, Thhalv10012930m.g, Thhalv10013048m.g, Thhalv10013054m.g, Thhalv10013523m.g, Thhalv10013637m.g, Thhalv10013783m.g, Thhalv10014334m.g, Thhalv10014395m.g, Thhalv10014410m.g, Thhalv10014500m.g, Thhalv10014685m.g, Thhalv10015129m.g,
Thhalv10015202m.g, Thhalv10015314m.g, Thhalv10015451m.g, Thhalv10015474m.g, Thhalv10015654m.g, Thhalv10015666m.g, Thhalv10015871m.g, Thhalv10015988m.g, Thhalv10016960m.g, Thhalv10017201m.g, Thhalv10017389m.g, Thhalv10017391m.g, Thhalv10017469m.g, Thhalv10017551m.g, Thhalv10017644m.g, Thhalv10017645m.g, Thhalv10017658m.g, Thhalv10017783m.g, Thhalv10017852m.g, Thhalv10017867m.g, Thhalv10018168m.g, Thhalv10018222m.g, Thhalv10018265m.g, Thhalv10018425m.g, Thhalv10018499m.g,
Thhalv10018742m.g, Thhalv10018832m.g, Thhalv10018941m.g, Thhalv10019389m.g, Thhalv10019543m.g, Thhalv10019546m.g, Thhalv10019652m.g, Thhalv10019954m.g, Thhalv10020103m.g, Thhalv10020212m.g, Thhalv10020272m.g, Thhalv10020730m.g, Thhalv10020804m.g, Thhalv10021013m.g, Thhalv10021052m.g, Thhalv10021179m.g, Thhalv10021240m.g, Thhalv10021377m.g, Thhalv10021391m.g, Thhalv10021719m.g, Thhalv10022029m.g, Thhalv10022282m.g, Thhalv10022376m.g, Thhalv10022990m.g, Thhalv10023177m.g,
Thhalv10023186m.g, Thhalv10023270m.g, Thhalv10023346m.g, Thhalv10023375m.g, Thhalv10023930m.g, Thhalv10024349m.g, Thhalv10024360m.g, Thhalv10024427m.g, Thhalv10024591m.g, Thhalv10024599m.g, Thhalv10024712m.g, Thhalv10024790m.g, Thhalv10024806m.g, Thhalv10025033m.g, Thhalv10025205m.g, Thhalv10025341m.g, Thhalv10025930m.g, Thhalv10026087m.g, Thhalv10026146m.g, Thhalv10026256m.g, Thhalv10026266m.g, Thhalv10026682m.g, Thhalv10026789m.g, Thhalv10026857m.g, Thhalv10026923m.g,
Thhalv10027064m.g, Thhalv10027398m.g, Thhalv10027544m.g, Thhalv10027572m.g, Thhalv10027786m.g, Thhalv10028112m.g, Thhalv10028144m.g, Thhalv10028148m.g, Thhalv10028149m.g, Thhalv10028160m.g, Thhalv10028221m.g, Thhalv10028284m.g, Thhalv10028388m.g, Thhalv10028507m.g, Thhalv10028565m.g, Thhalv10029286m.g, Thhalv10029291m.g

Regulon: Thhalv10022756m.g targets
